Organism: Pyricularia grisea. Proteins placed by automatic annotation (unreviewed entries).

Sub-pathway: FMN from riboflavin (ATP route)
Step 1 of 1: riboflavin kinase (EC 2.7.1.26). Genes: PgNI_00933 (A0A6P8BII9)
  riboflavin + ATP = FMN + ADP + H(+) [RHEA:14357]

Not placed at a step:
Other members. Genes: PgNI_02104 (A0A6P8BN95)

Pathway: FMN biosynthesis (cofactor biosynthesis) in Pyricularia grisea.
